Organism: Vibrio celticus. Proteins placed by automatic annotation (unreviewed entries).

Sub-pathway: prephenate from chorismate
Step 1 of 1: chorismate mutase (EC 5.4.99.5); prephenate dehydrogenase (EC 1.3.1.12). Genes: tyrA (VCE7224_02745, A0A1C3JFQ7)
  chorismate = prephenate [RHEA:13897]
  prephenate + NAD(+) = 3-(4-hydroxyphenyl)pyruvate + CO2 + NADH [RHEA:13869]
Step 1 of 1: chorismate mutase (EC 5.4.99.5); prephenate dehydratase (EC 4.2.1.51). Genes: pheA (VCE7224_02753, A0A1C3JFR7)
  chorismate = prephenate [RHEA:13897]
  prephenate + H(+) = 3-phenylpyruvate + CO2 + H2O [RHEA:21648]

Pathway: prephenate biosynthesis (metabolic intermediate biosynthesis) in Vibrio celticus.
